# O-Antigen nucleotide sugar biosynthesis - Candidatus Symbiobacter mobilis
KEGG pathway cbx00541
Organism: Candidatus Symbiobacter mobilis (Prokaryotes > Bacteria > Betaproteobacteria > Symbiobacter)
The steps and any description are KEGG's general ones. This genome's genes are matched to them by orthology.
Class: Metabolism > Glycan biosynthesis and metabolism

## dTDP-L-Rha biosynthesis, Glc-1P => dTDP-L-Rha (module M00793, complete in this genome)
1) D-Glucose 1-phosphate => dTDP-glucose. dTTP + D-Glucose 1-phosphate <=> Diphosphate + dTDP-glucose (R02328, EC 2.7.7.24). Catalysed by glucose-1-phosphate thymidylyltransferase: Cenrod_1502.
2) dTDP-glucose => dTDP-4-oxo-6-deoxy-D-glucose. dTDP-glucose <=> dTDP-4-oxo-6-deoxy-D-glucose + H2O (R06513, EC 4.2.1.46). Catalysed by dTDP-glucose 4,6-dehydratase: rfbB-2 (Cenrod_0947).
3) dTDP-4-oxo-6-deoxy-D-glucose <=> dTDP-4-dehydro-beta-L-rhamnose (R06514, EC 5.1.3.13). Catalysed by dTDP-4-dehydrorhamnose 3,5-epimerase: rfbC (Cenrod_2512).
4) dTDP-4-dehydro-beta-L-rhamnose => dTDP-L-rhamnose. dTDP-L-rhamnose + NADP+ <=> dTDP-4-dehydro-beta-L-rhamnose + NADPH + H+ (R02777, EC 1.1.1.133). Catalysed by dTDP-4-dehydrorhamnose reductase: rfbD (Cenrod_1501).

## UDP-GalNAcA biosynthesis, UDP-GlcNAc => UDP-GalNAcA (module M01036, complete in this genome)
1) UDP-N-acetyl-alpha-D-glucosamine => UDP-N-acetyl-2-amino-2-deoxy-D-glucuronate. UDP-N-acetyl-alpha-D-glucosamine + 2 NAD+ + H2O <=> UDP-N-acetyl-2-amino-2-deoxy-D-glucuronate + 2 NADH + 2 H+ (R00421, EC 1.1.1.136). Catalysed by UDP-N-acetyl-D-glucosamine/UDP-N-acetyl-D-galactosamine dehydrogenase: wbpO (Cenrod_0535).
2) UDP-N-acetyl-2-amino-2-deoxy-D-glucuronate <=> UDP-N-acetyl-D-galactosaminuronic acid (R08706, EC 5.1.3.45). Catalysed by UDP-N-acetylglucosamine/UDP-N-acetyl-alpha-D-glucosaminouronate 4-epimerase: Cenrod_0534.
3) From the substrate of step 1: UDP-N-acetyl-alpha-D-glucosamine <=> UDP-N-acetyl-D-galactosamine (R00418, EC 5.1.3.7). Catalysed by UDP-N-acetylglucosamine/UDP-N-acetyl-alpha-D-glucosaminouronate 4-epimerase: Cenrod_0534.
4) UDP-N-acetyl-D-galactosamine => UDP-N-acetyl-D-galactosaminuronic acid. UDP-N-acetyl-D-galactosamine + 2 NAD+ + H2O <=> UDP-N-acetyl-D-galactosaminuronic acid + 2 NADH + 2 H+ (R06894, EC 1.1.1.-). Catalysed by UDP-N-acetyl-D-glucosamine/UDP-N-acetyl-D-galactosamine dehydrogenase: wbpO.

## GDP-D-Rha4N biosynthesis, Fru-6P => GDP-D-Rha4N (module M01006, complete in this genome)
1) D-Fructose 6-phosphate => D-Mannose 6-phosphate. D-Mannose 6-phosphate <=> D-Fructose 6-phosphate (R00772, EC 5.3.1.8). Catalysed by mannose-1-phosphate guanylyltransferase / mannose-6-phosphate isomerase: manC (Cenrod_1292).
2) D-Mannose 6-phosphate <=> D-Mannose 1-phosphate (R01818, EC 5.4.2.8). Catalysed by phosphomannomutase: manB (Cenrod_0284).
3) D-Mannose 1-phosphate <=> GDP-mannose. GTP + D-Mannose 1-phosphate <=> Diphosphate + GDP-mannose (R00885, EC 2.7.7.13). Catalysed by mannose-1-phosphate guanylyltransferase / mannose-6-phosphate isomerase: manC.
4) GDP-mannose => GDP-4-dehydro-6-deoxy-D-mannose. GDP-mannose <=> GDP-4-dehydro-6-deoxy-D-mannose + H2O (R00888, EC 4.2.1.47). Catalysed by GDPmannose 4,6-dehydratase: gmd (Cenrod_2606).
5) GDP-4-dehydro-6-deoxy-D-mannose => GDP-4-amino-4,6-dideoxy-alpha-D-mannose. GDP-4-amino-4,6-dideoxy-alpha-D-mannose + 2-Oxoglutarate <=> GDP-4-dehydro-6-deoxy-D-mannose + L-Glutamate (R10460, EC 2.6.1.102). Catalysed by perosamine synthetase: Cenrod_2070.

## CDP-Tyv biosynthesis, Glc-1P => CDP-Par => CDP-Tyv (module M01029, partly present)
1) D-Glucose 1-phosphate <=> CDP-glucose. CTP + D-Glucose 1-phosphate <=> Diphosphate + CDP-glucose (R00956, EC 2.7.7.33). Catalysed by glucose-1-phosphate cytidylyltransferase: rfbF (Cenrod_1800).
2) CDP-glucose => CDP-4-dehydro-6-deoxy-D-glucose. CDP-glucose <=> CDP-4-dehydro-6-deoxy-D-glucose + H2O (R02426, EC 4.2.1.45). Catalysed by CDP-glucose 4,6-dehydratase: rfbG (Cenrod_1801).
3) CDP-4-dehydro-6-deoxy-D-glucose => CDP-4-dehydro-3,6-dideoxy-D-glucose. CDP-4-dehydro-3,6-dideoxy-D-glucose + NAD+ + H2O <=> CDP-4-dehydro-6-deoxy-D-glucose + NADH + H+ (R03391, EC 1.17.1.1). Catalysed by CDP-4-dehydro-6-deoxyglucose reductase, E3: Cenrod_0571; CDP-4-dehydro-6-deoxyglucose reductase, E1: rfbH (Cenrod_1802). Alternatively: CDP-4-dehydro-3,6-dideoxy-D-glucose + NADP+ + H2O <=> CDP-4-dehydro-6-deoxy-D-glucose + NADPH + H+ (R03392, EC 1.17.1.1). Catalysed by CDP-4-dehydro-6-deoxyglucose reductase, E3: Cenrod_0571; CDP-4-dehydro-6-deoxyglucose reductase, E1: rfbH.
4) CDP-4-dehydro-3,6-dideoxy-D-glucose => CDP-3,6-dideoxy-D-glucose. Reaction R04265. No gene is listed for this step.
5) CDP-3,6-dideoxy-D-glucose <=> CDP-3,6-dideoxy-D-mannose. Reaction R04266. No gene is listed for this step.

## UDP-L-FucNAc biosynthesis, UDP-GlcNAc => UDP-L-FucNAc (module M00923, partly present)
1) UDP-N-acetyl-alpha-D-glucosamine => UDP-2-acetamido-2,6-dideoxy-beta-L-arabino-hexos-4-ulose. Reaction R09697. No gene is listed for this step.
2) UDP-2-acetamido-2,6-dideoxy-beta-L-arabino-hexos-4-ulose <=> UDP-2-acetamido-2,6-dideoxy-beta-L-lyxo-4-hexulose (R12553, EC 1.1.1.367). Catalysed by UDP-2-acetamido-2,6-beta-L-arabino-hexul-4-ose reductase: Cenrod_0493.
3) UDP-2-acetamido-2,6-dideoxy-beta-L-lyxo-4-hexulose => UDP-2-acetamido-2,6-dideoxy-beta-L-talose. UDP-2-acetamido-2,6-dideoxy-beta-L-lyxo-4-hexulose + NADPH + H+ <=> UDP-2-acetamido-2,6-dideoxy-beta-L-talose + NADP+ (R12552, EC 1.1.1.367). Catalysed by UDP-2-acetamido-2,6-beta-L-arabino-hexul-4-ose reductase: Cenrod_0493.
4) UDP-2-acetamido-2,6-dideoxy-beta-L-talose <=> UDP-N-acetyl-beta-L-fucosamine (R10676, EC 5.1.3.28). Catalysed by UDP-N-acetyl-L-fucosamine synthase: wecB-1 (Cenrod_0486).

## Further reactions
UDP-N-acetyl-alpha-D-glucosamine => UDP-2-acetamido-4-dehydro-2,6-dideoxyglucose. UDP-N-acetyl-alpha-D-glucosamine <=> UDP-2-acetamido-4-dehydro-2,6-dideoxyglucose + H2O (R10266, EC 4.2.1.135). Catalysed by UDP-N-acetylglucosamine 4,6-dehydratase: Cenrod_1797.
UDP-glucose => UDP-glucuronate. UDP-glucose + H2O + 2 NAD+ <=> UDP-glucuronate + 2 NADH + 2 H+ (R00286, EC 1.1.1.22). Catalysed by UDPglucose 6-dehydrogenase: ugd (Cenrod_0587).
GDP-4-dehydro-6-deoxy-D-mannose => GDP-L-fucose. GDP-L-fucose + NADP+ <=> GDP-4-dehydro-6-deoxy-D-mannose + NADPH + H+ (R05692, EC 1.1.1.271). Catalysed by GDP-L-fucose synthase: fcl (Cenrod_2607).
UDP-N-acetyl-alpha-D-glucosamine <=> UDP-N-acetyl-D-mannosamine (R00420, EC 5.1.3.14). Catalysed by UDP-N-acetylglucosamine 2-epimerase (non-hydrolysing): wecB-2 (Cenrod_0496).
N-Acetyl-alpha-D-glucosamine 1-phosphate => UDP-N-acetyl-alpha-D-glucosamine. UTP + N-Acetyl-alpha-D-glucosamine 1-phosphate <=> Diphosphate + UDP-N-acetyl-alpha-D-glucosamine (R00416, EC 2.7.7.23). Catalysed by bifunctional UDP-N-acetylglucosamine pyrophosphorylase / glucosamine-1-phosphate N-acetyltransferase: Cenrod_0644.

## Other genes on the map
rfbB-1 (Cenrod_0015): dTDP-glucose 4,6-dehydratase [K01784; EC 5.1.3.2]
galE (Cenrod_0850): UDP-glucose 4-epimerase [K01784; EC 5.1.3.2]
Cenrod_0513: Nucleoside-diphosphate-sugar epimerase [K08679; EC 5.1.3.6]

## Modules complete in this genome
CMP-KDO biosynthesis, ribulose-5P => CMP-KDO (M00063)
ADP-LDmanHep biosynthesis, sedoheptulose-7P => ADP-LDmanHep (M00064)
dTDP-L-Rha biosynthesis, Glc-1P => dTDP-L-Rha (M00793)
GDP-L-Fuc biosynthesis, GDP-Man => GDP-L-Fuc (M01016)
UDP-GalNAcA biosynthesis, UDP-GlcNAc => UDP-GalNAcA (M01036)
GDP-D-Rha4N biosynthesis, Fru-6P => GDP-D-Rha4N (M01006)
